Organism: Pseudomonas mosselii. Proteins placed by automatic annotation (unreviewed entries).

Sub-pathway: L-tryptophan from chorismate
Step 1 of 5: anthranilate synthase (EC 4.1.3.27). Genes: trpE (FEM01_15335, A0A5R8YYU2)
  chorismate + L-glutamine = anthranilate + pyruvate + L-glutamate + H(+) [RHEA:21732]
Step 2 of 5: anthranilate phosphoribosyltransferase (EC 2.4.2.18). Genes: trpD (FEM01_15325, A0A5R8YY50)
  N-(5-phospho-beta-D-ribosyl)anthranilate + diphosphate = 5-phospho-alpha-D-ribose 1-diphosphate + anthranilate [RHEA:11768]
Step 3 of 5: phosphoribosylanthranilate isomerase (EC 5.3.1.24). Genes: trpF (FEM01_20715, A0A5R8YPK3)
  N-(5-phospho-beta-D-ribosyl)anthranilate = 1-(2-carboxyphenylamino)-1-deoxy-D-ribulose 5-phosphate [RHEA:21540]
Step 4 of 5: indole-3-glycerol-phosphate synthase (EC 4.1.1.48). Genes: trpC (FEM01_15320, A0A5R8YXN6)
  1-(2-carboxyphenylamino)-1-deoxy-D-ribulose 5-phosphate + H(+) = (1S,2R)-1-C-(indol-3-yl)glycerol 3-phosphate + CO2 + H2O [RHEA:23476]
Step 5 of 5: tryptophan synthase (EC 4.2.1.20). Genes: trpA (FEM01_22700, A0A5R8YLK3), trpB (FEM01_22705, A0A5R8YLX2)
  (1S,2R)-1-C-(indol-3-yl)glycerol 3-phosphate + L-serine = D-glyceraldehyde 3-phosphate + L-tryptophan + H2O [RHEA:10532]

Pathway: L-tryptophan biosynthesis (amino-acid biosynthesis) in Pseudomonas mosselii.
